ecModel (Yeast-Species-GEMs, ec_Tetrapisispora_blattae_GEM): Steroid biosynthesis
Organism: Henningerozyma blattae
132 reactions and 24 genes.

1. C-5 sterol desaturase (r_0242), EC 1.14.19.20
   episterol + H+ + NADPH + oxygen -> ergosta-5,7,24(28)-trien-3beta-ol + 2 H2O + NADP(+)  (cytoplasm)
   Genes: ERG3 [I2H303_TETBL]

2. C-22 sterol desaturase (NADP) (r_0233), EC 1.14.19.41
   ergosta-5,7,24(28)-trien-3beta-ol + H+ + NADPH + oxygen -> ergosta-5,7,22,24(28)-tetraen-3beta-ol + 2 H2O + NADP(+)  (cytoplasm)
   Genes: ERG5 [I2H847_TETBL]

3. C-3 sterol dehydrogenase (r_0234), EC 1.1.1.170
   NADP(+) + zymosterol intermediate 1c -> CO2 + H+ + NADPH + zymosterol intermediate 2  (cytoplasm)
   Genes: ERG26 [I2H4B8_TETBL]

4. C-3 sterol keto reductase (zymosterol) (r_0237), EC 1.1.1.270
   H+ + NADPH + zymosterol intermediate 2 -> NADP(+) + zymosterol  (cytoplasm)
   Genes: ERG27 [I2H3E6_TETBL]

5. S-adenosyl-methionine delta-24-sterol-c-methyltransferase (No1) (r_0986No1)
   S-adenosyl-L-methionine + zymosterol + 0.025253 prot_I2H2R9 -> fecosterol + H+ + S-adenosyl-L-homocysteine  (cytoplasm)
   Genes: ERG6 [I2H2R9_TETBL]

6. C-s24 sterol reductase (r_0244), EC 1.3.1.71
   ergosta-5,7,22,24(28)-tetraen-3beta-ol + H+ + NADPH -> ergosterol + NADP(+)  (endoplasmic reticulum)
   Genes: ERG4 [I2H1F4_TETBL]

7. squalene epoxidase (NAD) (r_1010), EC 1.14.14.17
   H+ + NADH + oxygen + squalene -> (S)-2,3-epoxysqualene + H2O + NAD  (endoplasmic reticulum)
   Genes: ERG1 [I2H1Z3_TETBL]

8. squalene epoxidase (NADP) (r_1011), EC 1.14.14.17
   H+ + NADPH + oxygen + squalene -> (S)-2,3-epoxysqualene + H2O + NADP(+)  (endoplasmic reticulum)
   Genes: ERG1 [I2H1Z3_TETBL]

9. squalene synthase (r_1012), EC 2.5.1.21
   2 farnesyl diphosphate + H+ + NADPH -> 2 diphosphate + NADP(+) + squalene  (cytoplasm)
   Genes: ERG9 [I2H381_TETBL]

10. diacylglycerol acyltransferase (1-16:0, 2-16:1, 3-16:0), ER membrane (r_2368), EC 2.3.1.20, 2.3.1.22, 2.3.1.26
   palmitoyl-CoA + diglyceride (1-16:0, 2-16:1) -> CoA + triglyceride (1-16:0, 2-16:1, 3-16:0)  (endoplasmic reticulum membrane)
   Genes: ARE1 [YCR048W] or ARE2 [I2H6D1_TETBL] or DGA1 [I2H0U8_TETBL]

11. diacylglycerol acyltransferase (1-16:0, 2-18:1, 3-16:0), ER membrane (r_2369), EC 2.3.1.20, 2.3.1.22, 2.3.1.26
   palmitoyl-CoA + diglyceride (1-16:0, 2-18:1) -> CoA + triglyceride (1-16:0, 2-18:1, 3-16:0)  (endoplasmic reticulum membrane)
   Genes: ARE1 [YCR048W] or ARE2 [I2H6D1_TETBL] or DGA1 [I2H0U8_TETBL]

12. diacylglycerol acyltransferase (1-16:1, 2-16:1, 3-16:0), ER membrane (r_2370), EC 2.3.1.20, 2.3.1.22, 2.3.1.26
   palmitoyl-CoA + diglyceride (1-16:1, 2-16:1) -> CoA + triglyceride (1-16:1, 2-16:1, 3-16:0)  (endoplasmic reticulum membrane)
   Genes: ARE1 [YCR048W] or ARE2 [I2H6D1_TETBL] or DGA1 [I2H0U8_TETBL]

13. diacylglycerol acyltransferase (1-16:1, 2-18:1, 3-16:0), ER membrane (r_2371), EC 2.3.1.20, 2.3.1.22, 2.3.1.26
   palmitoyl-CoA + diglyceride (1-16:1, 2-18:1) -> CoA + triglyceride (1-16:1, 2-18:1, 3-16:0)  (endoplasmic reticulum membrane)
   Genes: ARE1 [YCR048W] or ARE2 [I2H6D1_TETBL] or DGA1 [I2H0U8_TETBL]

14. diacylglycerol acyltransferase (1-18:0, 2-16:1, 3-16:0), ER membrane (r_2372), EC 2.3.1.20, 2.3.1.22, 2.3.1.26
   palmitoyl-CoA + diglyceride (1-18:0, 2-16:1) -> CoA + triglyceride (1-18:0, 2-16:1, 3-16:0)  (endoplasmic reticulum membrane)
   Genes: ARE1 [YCR048W] or ARE2 [I2H6D1_TETBL] or DGA1 [I2H0U8_TETBL]

15. diacylglycerol acyltransferase (1-18:0, 2-18:1, 3-16:0), ER membrane (r_2373), EC 2.3.1.20, 2.3.1.22, 2.3.1.26
   palmitoyl-CoA + diglyceride (1-18:0, 2-18:1) -> CoA + triglyceride (1-18:0, 2-18:1, 3-16:0)  (endoplasmic reticulum membrane)
   Genes: ARE1 [YCR048W] or ARE2 [I2H6D1_TETBL] or DGA1 [I2H0U8_TETBL]

16. diacylglycerol acyltransferase (1-18:1, 2-16:1, 3-16:0), ER membrane (r_2374), EC 2.3.1.20, 2.3.1.22, 2.3.1.26
   palmitoyl-CoA + diglyceride (1-18:1, 2-16:1) -> CoA + triglyceride (1-18:1, 2-16:1, 3-16:0)  (endoplasmic reticulum membrane)
   Genes: ARE1 [YCR048W] or ARE2 [I2H6D1_TETBL] or DGA1 [I2H0U8_TETBL]

17. diacylglycerol acyltransferase (1-18:1, 2-18:1, 3-16:0), ER membrane (r_2375), EC 2.3.1.20, 2.3.1.22, 2.3.1.26
   palmitoyl-CoA + diglyceride (1-18:1, 2-18:1) -> CoA + triglyceride (1-18:1, 2-18:1, 3-16:0)  (endoplasmic reticulum membrane)
   Genes: ARE1 [YCR048W] or ARE2 [I2H6D1_TETBL] or DGA1 [I2H0U8_TETBL]

18. diacylglycerol acyltransferase (1-16:0, 2-16:1, 3-18:0), ER membrane (r_2384), EC 2.3.1.20, 2.3.1.22, 2.3.1.26
   stearoyl-CoA + diglyceride (1-16:0, 2-16:1) -> CoA + triglyceride (1-16:0, 2-16:1, 3-18:0)  (endoplasmic reticulum membrane)
   Genes: ARE1 [YCR048W] or ARE2 [I2H6D1_TETBL] or DGA1 [I2H0U8_TETBL]

19. diacylglycerol acyltransferase (1-16:0, 2-18:1, 3-18:0), ER membrane (r_2385), EC 2.3.1.20, 2.3.1.22, 2.3.1.26
   stearoyl-CoA + diglyceride (1-16:0, 2-18:1) -> CoA + triglyceride (1-16:0, 2-18:1, 3-18:0)  (endoplasmic reticulum membrane)
   Genes: ARE1 [YCR048W] or ARE2 [I2H6D1_TETBL] or DGA1 [I2H0U8_TETBL]

20. diacylglycerol acyltransferase (1-16:1, 2-16:1, 3-18:0), ER membrane (r_2386), EC 2.3.1.20, 2.3.1.22, 2.3.1.26
   stearoyl-CoA + diglyceride (1-16:1, 2-16:1) -> CoA + triglyceride (1-16:1, 2-16:1, 3-18:0)  (endoplasmic reticulum membrane)
   Genes: ARE1 [YCR048W] or ARE2 [I2H6D1_TETBL] or DGA1 [I2H0U8_TETBL]

21. diacylglycerol acyltransferase (1-16:1, 2-18:1, 3-18:0), ER membrane (r_2387), EC 2.3.1.20, 2.3.1.22, 2.3.1.26
   stearoyl-CoA + diglyceride (1-16:1, 2-18:1) -> CoA + triglyceride (1-16:1, 2-18:1, 3-18:0)  (endoplasmic reticulum membrane)
   Genes: ARE1 [YCR048W] or ARE2 [I2H6D1_TETBL] or DGA1 [I2H0U8_TETBL]

22. diacylglycerol acyltransferase (1-18:0, 2-16:1, 3-18:0), ER membrane (r_2388), EC 2.3.1.20, 2.3.1.22, 2.3.1.26
   stearoyl-CoA + diglyceride (1-18:0, 2-16:1) -> CoA + triglyceride (1-18:0, 2-16:1, 3-18:0)  (endoplasmic reticulum membrane)
   Genes: ARE1 [YCR048W] or ARE2 [I2H6D1_TETBL] or DGA1 [I2H0U8_TETBL]

23. diacylglycerol acyltransferase (1-18:0, 2-18:1, 3-18:0), ER membrane (r_2389), EC 2.3.1.20, 2.3.1.22, 2.3.1.26
   stearoyl-CoA + diglyceride (1-18:0, 2-18:1) -> CoA + triglyceride (1-18:0, 2-18:1, 3-18:0)  (endoplasmic reticulum membrane)
   Genes: ARE1 [YCR048W] or ARE2 [I2H6D1_TETBL] or DGA1 [I2H0U8_TETBL]

24. diacylglycerol acyltransferase (1-18:1, 2-16:1, 3-18:0), ER membrane (r_2390), EC 2.3.1.20, 2.3.1.22, 2.3.1.26
   stearoyl-CoA + diglyceride (1-18:1, 2-16:1) -> CoA + triglyceride (1-18:1, 2-16:1, 3-18:0)  (endoplasmic reticulum membrane)
   Genes: ARE1 [YCR048W] or ARE2 [I2H6D1_TETBL] or DGA1 [I2H0U8_TETBL]

25. diacylglycerol acyltransferase (1-18:1, 2-18:1, 3-18:0), ER membrane (r_2391), EC 2.3.1.20, 2.3.1.22, 2.3.1.26
   stearoyl-CoA + diglyceride (1-18:1, 2-18:1) -> CoA + triglyceride (1-18:1, 2-18:1, 3-18:0)  (endoplasmic reticulum membrane)
   Genes: ARE1 [YCR048W] or ARE2 [I2H6D1_TETBL] or DGA1 [I2H0U8_TETBL]

26. ergosteryl ester hydrolase (16:1), lipid particle (r_3252), EC 3.1.1.13
   ergosteryl palmitoleate + H2O -> ergosterol + H+ + palmitoleate  (lipid particle)
   Genes: TGL1 [I2H026_TETBL] or YEH1 [I2H201_TETBL]

27. ergosteryl ester hydrolase (18:1), lipid particle (r_3253), EC 3.1.1.13
   H2O + ergosteryl oleate -> ergosterol + H+ + oleate  (lipid particle)
   Genes: TGL1 [I2H026_TETBL] or YEH1 [I2H201_TETBL]

28. TAG lipase (1-16:0, 2-16:1, 3-16:0), lipid particle (r_3264), EC 3.1.1.-, 3.1.1.3
   triglyceride (1-16:0, 2-16:1, 3-16:0) + H2O -> H+ + palmitate + diglyceride (1-16:0, 2-16:1)  (lipid particle)
   Genes: LDH1 [I2H8D3_TETBL] or TGL4 [I2H8W8_TETBL] or TGL3 [I2H2A7_TETBL] or TGL5 [YOR081C] or ATG15 [I2H944_TETBL]

29. TAG lipase (1-16:0, 2-16:1, 3-16:1), lipid particle (r_3265), EC 3.1.1.-, 3.1.1.3
   triglyceride (1-16:0, 2-16:1, 3-16:1) + H2O -> H+ + palmitoleate + diglyceride (1-16:0, 2-16:1)  (lipid particle)
   Genes: LDH1 [I2H8D3_TETBL] or TGL4 [I2H8W8_TETBL] or TGL3 [I2H2A7_TETBL] or TGL5 [YOR081C]

30. TAG lipase (1-16:0, 2-16:1, 3-18:0), lipid particle (r_3266), EC 3.1.1.-, 3.1.1.3
   triglyceride (1-16:0, 2-16:1, 3-18:0) + H2O -> H+ + stearate + diglyceride (1-16:0, 2-16:1)  (lipid particle)
   Genes: LDH1 [I2H8D3_TETBL] or TGL4 [I2H8W8_TETBL] or TGL3 [I2H2A7_TETBL] or TGL5 [YOR081C]

31. TAG lipase (1-16:0, 2-16:1, 3-18:1), lipid particle (r_3267), EC 3.1.1.-, 3.1.1.3
   triglyceride (1-16:0, 2-16:1, 3-18:1) + H2O -> H+ + oleate + diglyceride (1-16:0, 2-16:1)  (lipid particle)
   Genes: LDH1 [I2H8D3_TETBL] or TGL4 [I2H8W8_TETBL] or TGL3 [I2H2A7_TETBL] or TGL5 [YOR081C]

32. TAG lipase (1-16:1, 2-16:1, 3-16:0), lipid particle (r_3268), EC 3.1.1.-, 3.1.1.3
   triglyceride (1-16:1, 2-16:1, 3-16:0) + H2O -> H+ + palmitate + diglyceride (1-16:1, 2-16:1)  (lipid particle)
   Genes: LDH1 [I2H8D3_TETBL] or TGL4 [I2H8W8_TETBL] or TGL3 [I2H2A7_TETBL] or TGL5 [YOR081C]

33. TAG lipase (1-16:1, 2-16:1, 3-16:1), lipid particle (r_3269), EC 3.1.1.-, 3.1.1.3
   triglyceride (1-16:1, 2-16:1, 3-16:1) + H2O -> H+ + palmitoleate + diglyceride (1-16:1, 2-16:1)  (lipid particle)
   Genes: LDH1 [I2H8D3_TETBL] or TGL4 [I2H8W8_TETBL] or TGL3 [I2H2A7_TETBL] or TGL5 [YOR081C]

34. TAG lipase (1-16:1, 2-16:1, 3-18:0), lipid particle (r_3270), EC 3.1.1.-, 3.1.1.3
   triglyceride (1-16:1, 2-16:1, 3-18:0) + H2O -> H+ + stearate + diglyceride (1-16:1, 2-16:1)  (lipid particle)
   Genes: LDH1 [I2H8D3_TETBL] or TGL4 [I2H8W8_TETBL] or TGL3 [I2H2A7_TETBL] or TGL5 [YOR081C]

35. TAG lipase (1-16:1, 2-16:1, 3-18:1), lipid particle (r_3271), EC 3.1.1.-, 3.1.1.3
   triglyceride (1-16:1, 2-16:1, 3-18:1) + H2O -> H+ + oleate + diglyceride (1-16:1, 2-16:1)  (lipid particle)
   Genes: LDH1 [I2H8D3_TETBL] or TGL4 [I2H8W8_TETBL] or TGL3 [I2H2A7_TETBL] or TGL5 [YOR081C]

36. TAG lipase (1-18:0, 2-16:1, 3-16:0), lipid particle (r_3272), EC 3.1.1.-, 3.1.1.3
   triglyceride (1-18:0, 2-16:1, 3-16:0) + H2O -> H+ + palmitate + diglyceride (1-18:0, 2-16:1)  (lipid particle)
   Genes: LDH1 [I2H8D3_TETBL] or TGL4 [I2H8W8_TETBL] or TGL3 [I2H2A7_TETBL] or TGL5 [YOR081C]

37. TAG lipase (1-18:0, 2-16:1, 3-16:1), lipid particle (r_3273), EC 3.1.1.-, 3.1.1.3
   triglyceride (1-18:0, 2-16:1, 3-16:1) + H2O -> H+ + palmitoleate + diglyceride (1-18:0, 2-16:1)  (lipid particle)
   Genes: LDH1 [I2H8D3_TETBL] or TGL4 [I2H8W8_TETBL] or TGL3 [I2H2A7_TETBL] or TGL5 [YOR081C]

38. TAG lipase (1-18:0, 2-16:1, 3-18:0), lipid particle (r_3274), EC 3.1.1.-, 3.1.1.3
   triglyceride (1-18:0, 2-16:1, 3-18:0) + H2O -> H+ + stearate + diglyceride (1-18:0, 2-16:1)  (lipid particle)
   Genes: LDH1 [I2H8D3_TETBL] or TGL4 [I2H8W8_TETBL] or TGL3 [I2H2A7_TETBL] or TGL5 [YOR081C]

39. TAG lipase (1-18:0, 2-16:1, 3-18:1), lipid particle (r_3275), EC 3.1.1.-, 3.1.1.3
   triglyceride (1-18:0, 2-16:1, 3-18:1) + H2O -> H+ + oleate + diglyceride (1-18:0, 2-16:1)  (lipid particle)
   Genes: LDH1 [I2H8D3_TETBL] or TGL4 [I2H8W8_TETBL] or TGL3 [I2H2A7_TETBL] or TGL5 [YOR081C]

40. TAG lipase (1-18:1, 2-16:1, 3-16:0), lipid particle (r_3276), EC 3.1.1.-, 3.1.1.3
   triglyceride (1-18:1, 2-16:1, 3-16:0) + H2O -> H+ + palmitate + diglyceride (1-18:1, 2-16:1)  (lipid particle)
   Genes: LDH1 [I2H8D3_TETBL] or TGL4 [I2H8W8_TETBL] or TGL3 [I2H2A7_TETBL] or TGL5 [YOR081C]

41. TAG lipase (1-18:1, 2-16:1, 3-16:1), lipid particle (r_3277), EC 3.1.1.-, 3.1.1.3
   triglyceride (1-18:1, 2-16:1, 3-16:1) + H2O -> H+ + palmitoleate + diglyceride (1-18:1, 2-16:1)  (lipid particle)
   Genes: LDH1 [I2H8D3_TETBL] or TGL4 [I2H8W8_TETBL] or TGL3 [I2H2A7_TETBL] or TGL5 [YOR081C]

42. TAG lipase (1-18:1, 2-16:1, 3-18:0), lipid particle (r_3278), EC 3.1.1.-, 3.1.1.3
   triglyceride (1-18:1, 2-16:1, 3-18:0) + H2O -> H+ + stearate + diglyceride (1-18:1, 2-16:1)  (lipid particle)
   Genes: LDH1 [I2H8D3_TETBL] or TGL4 [I2H8W8_TETBL] or TGL3 [I2H2A7_TETBL] or TGL5 [YOR081C]

43. TAG lipase (1-18:1, 2-16:1, 3-18:1), lipid particle (r_3279), EC 3.1.1.-, 3.1.1.3
   triglyceride (1-18:1, 2-16:1, 3-18:1) + H2O -> H+ + oleate + diglyceride (1-18:1, 2-16:1)  (lipid particle)
   Genes: LDH1 [I2H8D3_TETBL] or TGL4 [I2H8W8_TETBL] or TGL3 [I2H2A7_TETBL] or TGL5 [YOR081C]

44. TAG lipase (1-16:0, 2-18:1, 3-16:0), lipid particle (r_3280), EC 3.1.1.-, 3.1.1.3
   triglyceride (1-16:0, 2-18:1, 3-16:0) + H2O -> H+ + palmitate + diglyceride (1-16:0, 2-18:1)  (lipid particle)
   Genes: LDH1 [I2H8D3_TETBL] or TGL4 [I2H8W8_TETBL] or TGL3 [I2H2A7_TETBL] or TGL5 [YOR081C]

45. TAG lipase (1-16:0, 2-18:1, 3-16:1), lipid particle (r_3281), EC 3.1.1.-, 3.1.1.3
   triglyceride (1-16:0, 2-18:1, 3-16:1) + H2O -> H+ + palmitoleate + diglyceride (1-16:0, 2-18:1)  (lipid particle)
   Genes: LDH1 [I2H8D3_TETBL] or TGL4 [I2H8W8_TETBL] or TGL3 [I2H2A7_TETBL] or TGL5 [YOR081C]

46. TAG lipase (1-16:0, 2-18:1, 3-18:0), lipid particle (r_3282), EC 3.1.1.-, 3.1.1.3
   triglyceride (1-16:0, 2-18:1, 3-18:0) + H2O -> H+ + stearate + diglyceride (1-16:0, 2-18:1)  (lipid particle)
   Genes: LDH1 [I2H8D3_TETBL] or TGL4 [I2H8W8_TETBL] or TGL3 [I2H2A7_TETBL] or TGL5 [YOR081C]

47. TAG lipase (1-16:0, 2-18:1, 3-18:1), lipid particle (r_3283), EC 3.1.1.-, 3.1.1.3
   triglyceride (1-16:0, 2-18:1, 3-18:1) + H2O -> H+ + oleate + diglyceride (1-16:0, 2-18:1)  (lipid particle)
   Genes: LDH1 [I2H8D3_TETBL] or TGL4 [I2H8W8_TETBL] or TGL3 [I2H2A7_TETBL] or TGL5 [YOR081C]

48. TAG lipase (1-16:1, 2-18:1, 3-16:0), lipid particle (r_3284), EC 3.1.1.-, 3.1.1.3
   triglyceride (1-16:1, 2-18:1, 3-16:0) + H2O -> H+ + palmitate + diglyceride (1-16:1, 2-18:1)  (lipid particle)
   Genes: LDH1 [I2H8D3_TETBL] or TGL4 [I2H8W8_TETBL] or TGL3 [I2H2A7_TETBL] or TGL5 [YOR081C]

49. TAG lipase (1-16:1, 2-18:1, 3-16:1), lipid particle (r_3285), EC 3.1.1.-, 3.1.1.3
   triglyceride (1-16:1, 2-18:1, 3-16:1) + H2O -> H+ + palmitoleate + diglyceride (1-16:1, 2-18:1)  (lipid particle)
   Genes: LDH1 [I2H8D3_TETBL] or TGL4 [I2H8W8_TETBL] or TGL3 [I2H2A7_TETBL] or TGL5 [YOR081C]

50. TAG lipase (1-16:1, 2-18:1, 3-18:0), lipid particle (r_3286), EC 3.1.1.-, 3.1.1.3
   triglyceride (1-16:1, 2-18:1, 3-18:0) + H2O -> H+ + stearate + diglyceride (1-16:1, 2-18:1)  (lipid particle)
   Genes: LDH1 [I2H8D3_TETBL] or TGL4 [I2H8W8_TETBL] or TGL3 [I2H2A7_TETBL] or TGL5 [YOR081C]

51. TAG lipase (1-16:1, 2-18:1, 3-18:1), lipid particle (r_3287), EC 3.1.1.-, 3.1.1.3
   triglyceride (1-16:1, 2-18:1, 3-18:1) + H2O -> H+ + oleate + diglyceride (1-16:1, 2-18:1)  (lipid particle)
   Genes: LDH1 [I2H8D3_TETBL] or TGL4 [I2H8W8_TETBL] or TGL3 [I2H2A7_TETBL] or TGL5 [YOR081C]

52. TAG lipase (1-18:0, 2-18:1, 3-16:0), lipid particle (r_3288), EC 3.1.1.-, 3.1.1.3
   triglyceride (1-18:0, 2-18:1, 3-16:0) + H2O -> H+ + palmitate + diglyceride (1-18:0, 2-18:1)  (lipid particle)
   Genes: LDH1 [I2H8D3_TETBL] or TGL4 [I2H8W8_TETBL] or TGL3 [I2H2A7_TETBL] or TGL5 [YOR081C]

53. TAG lipase (1-18:0, 2-18:1, 3-16:1), lipid particle (r_3289), EC 3.1.1.-, 3.1.1.3
   triglyceride (1-18:0, 2-18:1, 3-16:1) + H2O -> H+ + palmitoleate + diglyceride (1-18:0, 2-18:1)  (lipid particle)
   Genes: LDH1 [I2H8D3_TETBL] or TGL4 [I2H8W8_TETBL] or TGL3 [I2H2A7_TETBL] or TGL5 [YOR081C]

54. TAG lipase (1-18:0, 2-18:1, 3-18:0), lipid particle (r_3290), EC 3.1.1.-, 3.1.1.3
   triglyceride (1-18:0, 2-18:1, 3-18:0) + H2O -> H+ + stearate + diglyceride (1-18:0, 2-18:1)  (lipid particle)
   Genes: LDH1 [I2H8D3_TETBL] or TGL4 [I2H8W8_TETBL] or TGL3 [I2H2A7_TETBL] or TGL5 [YOR081C]

55. TAG lipase (1-18:0, 2-18:1, 3-18:1), lipid particle (r_3291), EC 3.1.1.-, 3.1.1.3
   triglyceride (1-18:0, 2-18:1, 3-18:1) + H2O -> H+ + oleate + diglyceride (1-18:0, 2-18:1)  (lipid particle)
   Genes: LDH1 [I2H8D3_TETBL] or TGL4 [I2H8W8_TETBL] or TGL3 [I2H2A7_TETBL] or TGL5 [YOR081C]

56. TAG lipase (1-18:1, 2-18:1, 3-16:0), lipid particle (r_3292), EC 3.1.1.-, 3.1.1.3
   triglyceride (1-18:1, 2-18:1, 3-16:0) + H2O -> H+ + palmitate + diglyceride (1-18:1, 2-18:1)  (lipid particle)
   Genes: LDH1 [I2H8D3_TETBL] or TGL4 [I2H8W8_TETBL] or TGL3 [I2H2A7_TETBL] or TGL5 [YOR081C]

57. TAG lipase (1-18:1, 2-18:1, 3-16:1), lipid particle (r_3293), EC 3.1.1.-, 3.1.1.3
   triglyceride (1-18:1, 2-18:1, 3-16:1) + H2O -> H+ + palmitoleate + diglyceride (1-18:1, 2-18:1)  (lipid particle)
   Genes: LDH1 [I2H8D3_TETBL] or TGL4 [I2H8W8_TETBL] or TGL3 [I2H2A7_TETBL] or TGL5 [YOR081C]

58. TAG lipase (1-18:1, 2-18:1, 3-18:0), lipid particle (r_3294), EC 3.1.1.-, 3.1.1.3
   triglyceride (1-18:1, 2-18:1, 3-18:0) + H2O -> H+ + stearate + diglyceride (1-18:1, 2-18:1)  (lipid particle)
   Genes: LDH1 [I2H8D3_TETBL] or TGL4 [I2H8W8_TETBL] or TGL3 [I2H2A7_TETBL] or TGL5 [YOR081C]

59. TAG lipase (1-18:1, 2-18:1, 3-18:1), lipid particle (r_3295), EC 3.1.1.-, 3.1.1.3
   triglyceride (1-18:1, 2-18:1, 3-18:1) + H2O -> H+ + oleate + diglyceride (1-18:1, 2-18:1)  (lipid particle)
   Genes: LDH1 [I2H8D3_TETBL] or TGL4 [I2H8W8_TETBL] or TGL3 [I2H2A7_TETBL] or TGL5 [YOR081C]

60. PC phospholipase A2 (1-16:0, 2-16:1), lipid particle (r_3316), EC 3.1.1.3
   H2O + phosphatidylcholine (1-16:0, 2-16:1) -> H+ + palmitoleate + 1-acylglycerophosphocholine (16:0)  (lipid particle)
   Genes: TGL4 [I2H8W8_TETBL]

61. PC phospholipase A2 (1-16:1, 2-16:1), lipid particle (r_3317), EC 3.1.1.3
   H2O + phosphatidylcholine (1-16:1, 2-16:1) -> H+ + palmitoleate + 1-acylglycerophosphocholine (16:1)  (lipid particle)
   Genes: TGL4 [I2H8W8_TETBL]

62. PC phospholipase A2 (1-18:0, 2-16:1), lipid particle (r_3318), EC 3.1.1.3
   H2O + phosphatidylcholine (1-18:0, 2-16:1) -> H+ + palmitoleate + 1-acylglycerophosphocholine (18:0)  (lipid particle)
   Genes: TGL4 [I2H8W8_TETBL]

63. PC phospholipase A2 (1-18:1, 2-16:1), lipid particle (r_3319), EC 3.1.1.3
   H2O + phosphatidylcholine (1-18:1, 2-16:1) -> H+ + palmitoleate + 1-acylglycerophosphocholine (18:1)  (lipid particle)
   Genes: TGL4 [I2H8W8_TETBL]

64. PC phospholipase A2 (1-16:0, 2-18:1), lipid particle (r_3320), EC 3.1.1.3
   H2O + phosphatidylcholine (1-16:0, 2-18:1) -> H+ + oleate + 1-acylglycerophosphocholine (16:0)  (lipid particle)
   Genes: TGL4 [I2H8W8_TETBL]

65. PC phospholipase A2 (1-16:1, 2-18:1), lipid particle (r_3321), EC 3.1.1.3
   H2O + phosphatidylcholine (1-16:1, 2-18:1) -> H+ + oleate + 1-acylglycerophosphocholine (16:1)  (lipid particle)
   Genes: TGL4 [I2H8W8_TETBL]

66. PC phospholipase A2 (1-18:0, 2-18:1), lipid particle (r_3322), EC 3.1.1.3
   H2O + phosphatidylcholine (1-18:0, 2-18:1) -> H+ + oleate + 1-acylglycerophosphocholine (18:0)  (lipid particle)
   Genes: TGL4 [I2H8W8_TETBL]

67. PC phospholipase A2 (1-18:1, 2-18:1), lipid particle (r_3323), EC 3.1.1.3
   H2O + phosphatidylcholine (1-18:1, 2-18:1) -> H+ + oleate + 1-acylglycerophosphocholine (18:1)  (lipid particle)
   Genes: TGL4 [I2H8W8_TETBL]

68. PE phospholipase A2 (1-16:0, 2-16:1), lipid particle (r_3324), EC 3.1.1.3
   H2O + phosphatidylethanolamine (1-16:0, 2-16:1) -> H+ + palmitoleate + 1-acylglycerophosphoethanolamine (16:0)  (lipid particle)
   Genes: TGL4 [I2H8W8_TETBL]

69. PE phospholipase A2 (1-16:1, 2-16:1), lipid particle (r_3325), EC 3.1.1.3
   H2O + phosphatidylethanolamine (1-16:1, 2-16:1) -> H+ + palmitoleate + 1-acylglycerophosphoethanolamine (16:1)  (lipid particle)
   Genes: TGL4 [I2H8W8_TETBL]

70. PE phospholipase A2 (1-18:0, 2-16:1), lipid particle (r_3326), EC 3.1.1.3
   H2O + phosphatidylethanolamine (1-18:0, 2-16:1) -> H+ + palmitoleate + 1-acylglycerophosphoethanolamine (18:0)  (lipid particle)
   Genes: TGL4 [I2H8W8_TETBL]

71. PE phospholipase A2 (1-18:1, 2-16:1), lipid particle (r_3327), EC 3.1.1.3
   H2O + phosphatidylethanolamine (1-18:1, 2-16:1) -> H+ + palmitoleate + 1-acylglycerophosphoethanolamine (18:1)  (lipid particle)
   Genes: TGL4 [I2H8W8_TETBL]

72. PE phospholipase A2 (1-16:0, 2-18:1), lipid particle (r_3328), EC 3.1.1.3
   H2O + phosphatidylethanolamine (1-16:0, 2-18:1) -> H+ + oleate + 1-acylglycerophosphoethanolamine (16:0)  (lipid particle)
   Genes: TGL4 [I2H8W8_TETBL]

73. PE phospholipase A2 (1-16:1, 2-18:1), lipid particle (r_3329), EC 3.1.1.3
   H2O + phosphatidylethanolamine (1-16:1, 2-18:1) -> H+ + oleate + 1-acylglycerophosphoethanolamine (16:1)  (lipid particle)
   Genes: TGL4 [I2H8W8_TETBL]

74. PE phospholipase A2 (1-18:0, 2-18:1), lipid particle (r_3330), EC 3.1.1.3
   H2O + phosphatidylethanolamine (1-18:0, 2-18:1) -> H+ + oleate + 1-acylglycerophosphoethanolamine (18:0)  (lipid particle)
   Genes: TGL4 [I2H8W8_TETBL]

75. PE phospholipase A2 (1-18:1, 2-18:1), lipid particle (r_3331), EC 3.1.1.3
   H2O + phosphatidylethanolamine (1-18:1, 2-18:1) -> H+ + oleate + 1-acylglycerophosphoethanolamine (18:1)  (lipid particle)
   Genes: TGL4 [I2H8W8_TETBL]

76. lanosterol synthase (No1) (r_0698No1)
   (S)-2,3-epoxysqualene + 7.6947e-07 prot_I2GVG0 -> lanosterol  (cytoplasm)
   Genes: ERG7 [I2GVG0_TETBL]

77. cytochrome P450 lanosterol 14-alpha-demethylase (NADP) (No1) (r_0317No1)
   2 H+ + lanosterol + 3 NADPH + 3 oxygen + 8.1699e-05 prot_I2H173 + 8.1699e-05 prot_I2H4N5 -> 4,4-dimethyl-5alpha-cholesta-8,14,24-trien-3beta-ol + formate + 4 H2O + 3 NADP(+)  (cytoplasm)
   Genes: ERG11 [I2H4N5_TETBL] and NCP1 [I2H173_TETBL]

78. C-14 sterol reductase (r_0231), EC 1.3.1.70
   4,4-dimethyl-5alpha-cholesta-8,14,24-trien-3beta-ol + H+ + NADPH -> 14-demethyllanosterol + NADP(+)  (cytoplasm)
   Genes: ERG24 [I2GZU6_TETBL]

79. C-4 sterol methyl oxidase (4,4-dimethylzymosterol) (r_0241), EC 1.14.13.72
   14-demethyllanosterol + 3 H+ + 3 NADPH + 3 oxygen -> 4beta-methylzymosterol-4alpha-carboxylic acid + 4 H2O + 3 NADP(+)  (cytoplasm)
   Genes: ERG25 [I2H2V6_TETBL]

80. C-3 sterol dehydrogenase (4-methylzymosterol) (r_0235), EC 1.1.1.170
   4beta-methylzymosterol-4alpha-carboxylic acid + NAD -> 3-dehydro-4-methylzymosterol + CO2 + H+ + NADH  (cytoplasm)
   Genes: ERG26 [I2H4B8_TETBL]

81. C-3 sterol keto reductase (4-methylzymosterol) (r_0236), EC 1.1.1.270
   3-dehydro-4-methylzymosterol + H+ + NADPH -> 4alpha-methylzymosterol + NADP(+)  (cytoplasm)
   Genes: ERG27 [I2H3E6_TETBL]

82. C-4 methyl sterol oxidase (r_0238), EC 1.14.13.72
   4alpha-methylzymosterol + H+ + NADPH + oxygen -> H2O + NADP(+) + zymosterol intermediate 1a  (cytoplasm)
   Genes: ERG25 [I2H2V6_TETBL]

83. C-4 methyl sterol oxidase (r_0239), EC 1.14.13.72
   H+ + NADPH + oxygen + zymosterol intermediate 1a -> 2 H2O + NADP(+) + zymosterol intermediate 1b  (cytoplasm)
   Genes: ERG25 [I2H2V6_TETBL]

84. C-4 methyl sterol oxidase (r_0240), EC 1.14.13.72
   H+ + NADPH + oxygen + zymosterol intermediate 1b -> H2O + NADP(+) + zymosterol intermediate 1c  (cytoplasm)
   Genes: ERG25 [I2H2V6_TETBL]

85. 1-acyl-sn-glycerol-3-phosphate acyltransferase (1-16:0, 2-18:1), lipid particle (arm) (arm_r_2340)
   oleoyl-CoA + 1-acyl-sn-glycerol 3-phosphate (16:0) -> pmet_r_2340  (lipid particle)
   Genes: SLC1 [I2GWV3_TETBL] or TGL4 [I2H8W8_TETBL] or TGL5 [YOR081C]

86. 1-acyl-sn-glycerol-3-phosphate acyltransferase (1-16:0, 2-18:1), lipid particle (No1) (r_2340No1)
   0.0037037 prot_I2GWV3 [cytoplasm] + pmet_r_2340 [lipid particle] -> CoA [lipid particle] + phosphatidate (1-16:0, 2-18:1) [lipid particle]
   Genes: SLC1 [I2GWV3_TETBL]

87. 1-acyl-sn-glycerol-3-phosphate acyltransferase (1-16:0, 2-18:1), lipid particle (No2) (r_2340No2)
   pmet_r_2340 [lipid particle] + 0.0037037 prot_I2H8W8 [cytoplasm] -> CoA [lipid particle] + phosphatidate (1-16:0, 2-18:1) [lipid particle]
   Genes: TGL4 [I2H8W8_TETBL]

88. 1-acyl-sn-glycerol-3-phosphate acyltransferase (1-16:1, 2-18:1), lipid particle (arm) (arm_r_2341)
   oleoyl-CoA + 1-acyl-sn-glycerol 3-phosphate (16:1) -> pmet_r_2341  (lipid particle)
   Genes: SLC1 [I2GWV3_TETBL] or TGL4 [I2H8W8_TETBL] or TGL5 [YOR081C]

89. 1-acyl-sn-glycerol-3-phosphate acyltransferase (1-16:1, 2-18:1), lipid particle (No1) (r_2341No1)
   0.0037037 prot_I2GWV3 [cytoplasm] + pmet_r_2341 [lipid particle] -> CoA [lipid particle] + phosphatidate (1-16:1, 2-18:1) [lipid particle]
   Genes: SLC1 [I2GWV3_TETBL]

90. 1-acyl-sn-glycerol-3-phosphate acyltransferase (1-16:1, 2-18:1), lipid particle (No2) (r_2341No2)
   0.0037037 prot_I2H8W8 [cytoplasm] + pmet_r_2341 [lipid particle] -> CoA [lipid particle] + phosphatidate (1-16:1, 2-18:1) [lipid particle]
   Genes: TGL4 [I2H8W8_TETBL]

91. 1-acyl-sn-glycerol-3-phosphate acyltransferase (1-18:0, 2-18:1), lipid particle (arm) (arm_r_2342)
   oleoyl-CoA + 1-acyl-sn-glycerol 3-phosphate (18:0) -> pmet_r_2342  (lipid particle)
   Genes: SLC1 [I2GWV3_TETBL] or TGL4 [I2H8W8_TETBL] or TGL5 [YOR081C]

92. 1-acyl-sn-glycerol-3-phosphate acyltransferase (1-18:0, 2-18:1), lipid particle (No1) (r_2342No1)
   0.0037037 prot_I2GWV3 [cytoplasm] + pmet_r_2342 [lipid particle] -> CoA [lipid particle] + phosphatidate (1-18:0, 2-18:1) [lipid particle]
   Genes: SLC1 [I2GWV3_TETBL]

93. 1-acyl-sn-glycerol-3-phosphate acyltransferase (1-18:0, 2-18:1), lipid particle (No2) (r_2342No2)
   0.0037037 prot_I2H8W8 [cytoplasm] + pmet_r_2342 [lipid particle] -> CoA [lipid particle] + phosphatidate (1-18:0, 2-18:1) [lipid particle]
   Genes: TGL4 [I2H8W8_TETBL]

94. 1-acyl-sn-glycerol-3-phosphate acyltransferase (1-18:1, 2-18:1), lipid particle (arm) (arm_r_2343)
   oleoyl-CoA + 1-acyl-sn-glycerol 3-phosphate (18:1) -> pmet_r_2343  (lipid particle)
   Genes: SLC1 [I2GWV3_TETBL] or TGL4 [I2H8W8_TETBL] or TGL5 [YOR081C]

95. 1-acyl-sn-glycerol-3-phosphate acyltransferase (1-18:1, 2-18:1), lipid particle (No1) (r_2343No1)
   0.0037037 prot_I2GWV3 [cytoplasm] + pmet_r_2343 [lipid particle] -> CoA [lipid particle] + phosphatidate (1-18:1, 2-18:1) [lipid particle]
   Genes: SLC1 [I2GWV3_TETBL]

96. 1-acyl-sn-glycerol-3-phosphate acyltransferase (1-18:1, 2-18:1), lipid particle (No2) (r_2343No2)
   0.0037037 prot_I2H8W8 [cytoplasm] + pmet_r_2343 [lipid particle] -> CoA [lipid particle] + phosphatidate (1-18:1, 2-18:1) [lipid particle]
   Genes: TGL4 [I2H8W8_TETBL]

97. acyl-CoA:sterol acyltransferase (oleoyl-CoA:episterol), ER membrane (r_0126), EC 2.3.1.26
   oleoyl-CoA + episterol -> CoA + episteryl oleate  (endoplasmic reticulum membrane)
   Genes: ARE1 [YCR048W]

98. acyl-CoA:sterol acyltransferase (oleoyl-CoA:episterol), ER membrane (reversible) (r_0126_REV), EC 2.3.1.26
   CoA + episteryl oleate -> oleoyl-CoA + episterol  (endoplasmic reticulum membrane)
   Genes: ARE1 [YCR048W]

99. acyl-CoA:sterol acyltransferase (oleoyl-CoA:ergosterol), ER membrane (r_0127), EC 2.3.1.26
   oleoyl-CoA + ergosterol -> CoA + ergosteryl oleate  (endoplasmic reticulum membrane)
   Genes: ARE1 [YCR048W] or ARE2 [I2H6D1_TETBL]

100. acyl-CoA:sterol acyltransferase (oleoyl-CoA:ergosterol), ER membrane (reversible) (r_0127_REV), EC 2.3.1.26
   CoA + ergosteryl oleate -> oleoyl-CoA + ergosterol  (endoplasmic reticulum membrane)
   Genes: ARE1 [YCR048W] or ARE2 [I2H6D1_TETBL]

101. acyl-CoA:sterol acyltransferase (oleoyl-CoA:fecosterol), ER membrane (r_0128), EC 2.3.1.26
   oleoyl-CoA + fecosterol -> CoA + fecosteryl oleate  (endoplasmic reticulum membrane)
   Genes: ARE1 [YCR048W]

102. acyl-CoA:sterol acyltransferase (oleoyl-CoA:fecosterol), ER membrane (reversible) (r_0128_REV), EC 2.3.1.26
   CoA + fecosteryl oleate -> oleoyl-CoA + fecosterol  (endoplasmic reticulum membrane)
   Genes: ARE1 [YCR048W]

103. acyl-CoA:sterol acyltransferase (oleoyl-CoA:lanosterol), ER membrane (r_0129), EC 2.3.1.26
   oleoyl-CoA + lanosterol -> CoA + lanosteryl oleate  (endoplasmic reticulum membrane)
   Genes: ARE1 [YCR048W]

104. acyl-CoA:sterol acyltransferase (oleoyl-CoA:lanosterol), ER membrane (reversible) (r_0129_REV), EC 2.3.1.26
   CoA + lanosteryl oleate -> oleoyl-CoA + lanosterol  (endoplasmic reticulum membrane)
   Genes: ARE1 [YCR048W]

105. acyl-CoA:sterol acyltransferase (oleoyl-CoA:zymosterol), ER membrane (r_0130), EC 2.3.1.26
   oleoyl-CoA + zymosterol -> CoA + zymosteryl oleate  (endoplasmic reticulum membrane)
   Genes: ARE1 [YCR048W]

106. acyl-CoA:sterol acyltransferase (oleoyl-CoA:zymosterol), ER membrane (reversible) (r_0130_REV), EC 2.3.1.26
   CoA + zymosteryl oleate -> oleoyl-CoA + zymosterol  (endoplasmic reticulum membrane)
   Genes: ARE1 [YCR048W]

107. diacylglycerol acyltransferase (1-16:0, 2-16:1, 3-18:1), ER membrane (r_2392), EC 2.3.1.20, 2.3.1.22, 2.3.1.26
   oleoyl-CoA + diglyceride (1-16:0, 2-16:1) -> CoA + triglyceride (1-16:0, 2-16:1, 3-18:1)  (endoplasmic reticulum membrane)
   Genes: ARE1 [YCR048W] or ARE2 [I2H6D1_TETBL] or DGA1 [I2H0U8_TETBL]

108. diacylglycerol acyltransferase (1-16:0, 2-18:1, 3-18:1), ER membrane (r_2393), EC 2.3.1.20, 2.3.1.22, 2.3.1.26
   oleoyl-CoA + diglyceride (1-16:0, 2-18:1) -> CoA + triglyceride (1-16:0, 2-18:1, 3-18:1)  (endoplasmic reticulum membrane)
   Genes: ARE1 [YCR048W] or ARE2 [I2H6D1_TETBL] or DGA1 [I2H0U8_TETBL]

109. diacylglycerol acyltransferase (1-16:1, 2-16:1, 3-18:1), ER membrane (r_2394), EC 2.3.1.20, 2.3.1.22, 2.3.1.26
   oleoyl-CoA + diglyceride (1-16:1, 2-16:1) -> CoA + triglyceride (1-16:1, 2-16:1, 3-18:1)  (endoplasmic reticulum membrane)
   Genes: ARE1 [YCR048W] or ARE2 [I2H6D1_TETBL] or DGA1 [I2H0U8_TETBL]

110. diacylglycerol acyltransferase (1-16:1, 2-18:1, 3-18:1), ER membrane (r_2395), EC 2.3.1.20, 2.3.1.22, 2.3.1.26
   oleoyl-CoA + diglyceride (1-16:1, 2-18:1) -> CoA + triglyceride (1-16:1, 2-18:1, 3-18:1)  (endoplasmic reticulum membrane)
   Genes: ARE1 [YCR048W] or ARE2 [I2H6D1_TETBL] or DGA1 [I2H0U8_TETBL]

111. diacylglycerol acyltransferase (1-18:0, 2-16:1, 3-18:1), ER membrane (r_2396), EC 2.3.1.20, 2.3.1.22, 2.3.1.26
   oleoyl-CoA + diglyceride (1-18:0, 2-16:1) -> CoA + triglyceride (1-18:0, 2-16:1, 3-18:1)  (endoplasmic reticulum membrane)
   Genes: ARE1 [YCR048W] or ARE2 [I2H6D1_TETBL] or DGA1 [I2H0U8_TETBL]

112. diacylglycerol acyltransferase (1-18:0, 2-18:1, 3-18:1), ER membrane (r_2397), EC 2.3.1.20, 2.3.1.22, 2.3.1.26
   oleoyl-CoA + diglyceride (1-18:0, 2-18:1) -> CoA + triglyceride (1-18:0, 2-18:1, 3-18:1)  (endoplasmic reticulum membrane)
   Genes: ARE1 [YCR048W] or ARE2 [I2H6D1_TETBL] or DGA1 [I2H0U8_TETBL]

113. diacylglycerol acyltransferase (1-18:1, 2-16:1, 3-18:1), ER membrane (r_2398), EC 2.3.1.20, 2.3.1.22, 2.3.1.26
   oleoyl-CoA + diglyceride (1-18:1, 2-16:1) -> CoA + triglyceride (1-18:1, 2-16:1, 3-18:1)  (endoplasmic reticulum membrane)
   Genes: ARE1 [YCR048W] or ARE2 [I2H6D1_TETBL] or DGA1 [I2H0U8_TETBL]

114. diacylglycerol acyltransferase (1-18:1, 2-18:1, 3-18:1), ER membrane (r_2399), EC 2.3.1.20, 2.3.1.22, 2.3.1.26
   oleoyl-CoA + diglyceride (1-18:1, 2-18:1) -> CoA + triglyceride (1-18:1, 2-18:1, 3-18:1)  (endoplasmic reticulum membrane)
   Genes: ARE1 [YCR048W] or ARE2 [I2H6D1_TETBL] or DGA1 [I2H0U8_TETBL]

115. acyl-CoA:sterol acyltransferase (palmitoleoyl-CoA:zymosterol), ER membrane (r_0135), EC 2.3.1.26
   palmitoleoyl-CoA(4-) + zymosterol -> CoA + zymosteryl palmitoleate  (endoplasmic reticulum membrane)
   Genes: ARE1 [YCR048W]

116. acyl-CoA:sterol acyltransferase (palmitoleoyl-CoA:zymosterol), ER membrane (reversible) (r_0135_REV), EC 2.3.1.26
   CoA + zymosteryl palmitoleate -> palmitoleoyl-CoA(4-) + zymosterol  (endoplasmic reticulum membrane)
   Genes: ARE1 [YCR048W]

117. acyl-CoA:sterol acyltransferase (palmitoleoyl-CoA:episterol), ER membrane (r_0131), EC 2.3.1.26
   palmitoleoyl-CoA(4-) + episterol -> CoA + episteryl palmitoleate  (endoplasmic reticulum membrane)
   Genes: ARE1 [YCR048W]

118. acyl-CoA:sterol acyltransferase (palmitoleoyl-CoA:episterol), ER membrane (reversible) (r_0131_REV), EC 2.3.1.26
   CoA + episteryl palmitoleate -> palmitoleoyl-CoA(4-) + episterol  (endoplasmic reticulum membrane)
   Genes: ARE1 [YCR048W]

119. acyl-CoA:sterol acyltransferase (palmitoleoyl-CoA:ergosterol), ER membrane (r_0132), EC 2.3.1.26
   palmitoleoyl-CoA(4-) + ergosterol -> CoA + ergosteryl palmitoleate  (endoplasmic reticulum membrane)
   Genes: ARE1 [YCR048W] or ARE2 [I2H6D1_TETBL]

120. acyl-CoA:sterol acyltransferase (palmitoleoyl-CoA:ergosterol), ER membrane (reversible) (r_0132_REV), EC 2.3.1.26
   CoA + ergosteryl palmitoleate -> palmitoleoyl-CoA(4-) + ergosterol  (endoplasmic reticulum membrane)
   Genes: ARE1 [YCR048W] or ARE2 [I2H6D1_TETBL]

121. acyl-CoA:sterol acyltransferase (palmitoleoyl-CoA:fecosterol), ER membrane (r_0133), EC 2.3.1.26
   palmitoleoyl-CoA(4-) + fecosterol -> CoA + fecosteryl palmitoleate  (endoplasmic reticulum membrane)
   Genes: ARE1 [YCR048W]

122. acyl-CoA:sterol acyltransferase (palmitoleoyl-CoA:fecosterol), ER membrane (reversible) (r_0133_REV), EC 2.3.1.26
   CoA + fecosteryl palmitoleate -> palmitoleoyl-CoA(4-) + fecosterol  (endoplasmic reticulum membrane)
   Genes: ARE1 [YCR048W]

123. acyl-CoA:sterol acyltransferase (palmitoleoyl-CoA:lanosterol), ER membrane (r_0134), EC 2.3.1.26
   palmitoleoyl-CoA(4-) + lanosterol -> CoA + lanosteryl palmitoleate  (endoplasmic reticulum membrane)
   Genes: ARE1 [YCR048W]

124. acyl-CoA:sterol acyltransferase (palmitoleoyl-CoA:lanosterol), ER membrane (reversible) (r_0134_REV), EC 2.3.1.26
   CoA + lanosteryl palmitoleate -> palmitoleoyl-CoA(4-) + lanosterol  (endoplasmic reticulum membrane)
   Genes: ARE1 [YCR048W]

125. diacylglycerol acyltransferase (1-16:0, 2-16:1, 3-16:1), ER membrane (r_2376), EC 2.3.1.20, 2.3.1.22, 2.3.1.26
   palmitoleoyl-CoA(4-) + diglyceride (1-16:0, 2-16:1) -> CoA + triglyceride (1-16:0, 2-16:1, 3-16:1)  (endoplasmic reticulum membrane)
   Genes: ARE1 [YCR048W] or ARE2 [I2H6D1_TETBL] or DGA1 [I2H0U8_TETBL]

126. diacylglycerol acyltransferase (1-16:0, 2-18:1, 3-16:1), ER membrane (r_2377), EC 2.3.1.20, 2.3.1.22, 2.3.1.26
   palmitoleoyl-CoA(4-) + diglyceride (1-16:0, 2-18:1) -> CoA + triglyceride (1-16:0, 2-18:1, 3-16:1)  (endoplasmic reticulum membrane)
   Genes: ARE1 [YCR048W] or ARE2 [I2H6D1_TETBL] or DGA1 [I2H0U8_TETBL]

127. diacylglycerol acyltransferase (1-16:1, 2-16:1, 3-16:1), ER membrane (r_2378), EC 2.3.1.20, 2.3.1.22, 2.3.1.26
   palmitoleoyl-CoA(4-) + diglyceride (1-16:1, 2-16:1) -> CoA + triglyceride (1-16:1, 2-16:1, 3-16:1)  (endoplasmic reticulum membrane)
   Genes: ARE1 [YCR048W] or ARE2 [I2H6D1_TETBL] or DGA1 [I2H0U8_TETBL]

128. diacylglycerol acyltransferase (1-16:1, 2-18:1, 3-16:1), ER membrane (r_2379), EC 2.3.1.20, 2.3.1.22, 2.3.1.26
   palmitoleoyl-CoA(4-) + diglyceride (1-16:1, 2-18:1) -> CoA + triglyceride (1-16:1, 2-18:1, 3-16:1)  (endoplasmic reticulum membrane)
   Genes: ARE1 [YCR048W] or ARE2 [I2H6D1_TETBL] or DGA1 [I2H0U8_TETBL]

129. diacylglycerol acyltransferase (1-18:0, 2-16:1, 3-16:1), ER membrane (r_2380), EC 2.3.1.20, 2.3.1.22, 2.3.1.26
   palmitoleoyl-CoA(4-) + diglyceride (1-18:0, 2-16:1) -> CoA + triglyceride (1-18:0, 2-16:1, 3-16:1)  (endoplasmic reticulum membrane)
   Genes: ARE1 [YCR048W] or ARE2 [I2H6D1_TETBL] or DGA1 [I2H0U8_TETBL]

130. diacylglycerol acyltransferase (1-18:0, 2-18:1, 3-16:1), ER membrane (r_2381), EC 2.3.1.20, 2.3.1.22, 2.3.1.26
   palmitoleoyl-CoA(4-) + diglyceride (1-18:0, 2-18:1) -> CoA + triglyceride (1-18:0, 2-18:1, 3-16:1)  (endoplasmic reticulum membrane)
   Genes: ARE1 [YCR048W] or ARE2 [I2H6D1_TETBL] or DGA1 [I2H0U8_TETBL]

131. diacylglycerol acyltransferase (1-18:1, 2-16:1, 3-16:1), ER membrane (r_2382), EC 2.3.1.20, 2.3.1.22, 2.3.1.26
   palmitoleoyl-CoA(4-) + diglyceride (1-18:1, 2-16:1) -> CoA + triglyceride (1-18:1, 2-16:1, 3-16:1)  (endoplasmic reticulum membrane)
   Genes: ARE1 [YCR048W] or ARE2 [I2H6D1_TETBL] or DGA1 [I2H0U8_TETBL]

132. diacylglycerol acyltransferase (1-18:1, 2-18:1, 3-16:1), ER membrane (r_2383), EC 2.3.1.20, 2.3.1.22, 2.3.1.26
   palmitoleoyl-CoA(4-) + diglyceride (1-18:1, 2-18:1) -> CoA + triglyceride (1-18:1, 2-18:1, 3-16:1)  (endoplasmic reticulum membrane)
   Genes: ARE1 [YCR048W] or ARE2 [I2H6D1_TETBL] or DGA1 [I2H0U8_TETBL]